Gut microbiome atlas model msp_0434: Valine, leucine and isoleucine degradation
Organism: unclassified Ruminococcus (metagenomic species pangenome msp_0434)
4 reactions.
The model file names no subsystems; reactions are grouped by the subsystem or pathway that their identifiers have in BiGG, VMH, KEGG or MetaCyc, so a group may be only a fragment of its pathway.

1. L-Leucine:2-oxoglutarate aminotransferase (rxn00806), EC 2.6.1.42, 2.6.1.6, 2.6.1.67
   2-Oxoglutarate + L-Leucine <=> L-Glutamate + 4MOP  (cytosol)

2. L-Valine:2-oxoglutarate aminotransferase (rxn00903), EC 2.6.1.42, 2.6.1.6
   2-Oxoglutarate + L-Valine <=> L-Glutamate + 3-Methyl-2-oxobutanoate  (cytosol)

3. L-Isoleucine:2-oxoglutarate aminotransferase (rxn01575), EC 2.6.1.42
   2-Oxoglutarate + L-Isoleucine <=> L-Glutamate + 3MOP  (cytosol)

4. (S)-Methylmalonate semialdehyde:NAD+ oxidoreductase (rxn02729), EC 1.2.1.3
   H2O + NAD + 3-Oxo-2-methylpropanoate => NADH + 2 H+ + Methylmalonate  (cytosol)